# Alanine, aspartate and glutamate metabolism - Pseudochrobactrum algeriensis
KEGG pathway pscq00250
Organism: Pseudochrobactrum algeriensis (Prokaryotes > Bacteria > Alphaproteobacteria > Pseudochrobactrum)
The steps and any description are KEGG's general ones. This genome's genes are matched to them by orthology.
Only part of this genome's gene assignments is listed here.
Class: Metabolism > Amino acid metabolism

GABA (gamma-Aminobutyrate) shunt (module M00027, partly present):
1. L-Glutamate => 4-Aminobutanoate. Reaction R00261.
2. 4-Aminobutanoate <=> Succinate semialdehyde. 4-Aminobutanoate + Pyruvate <=> Succinate semialdehyde + L-Alanine (R10178, EC 2.6.1.96). Catalysed by 4-aminobutyrate---pyruvate transaminase: KHQ08_01055.
3. Succinate semialdehyde => Succinate. Succinate semialdehyde + NAD+ + H2O <=> Succinate + NADH + H+ (R00713, EC 1.2.1.16). Catalysed by succinate-semialdehyde dehydrogenase / glutarate-semialdehyde dehydrogenase: KHQ08_10090, KHQ08_10675, KHQ08_18395. Alternatively: Succinate semialdehyde + NADP+ + H2O <=> Succinate + NADPH + H+ (R00714, EC 1.2.1.16, 1.2.1.79). Catalysed by succinate-semialdehyde dehydrogenase / glutarate-semialdehyde dehydrogenase: KHQ08_10090, KHQ08_10675, KHQ08_18395.

Further reactions:
L-Glutamate <=> Ammonia + 2-Oxoglutarate. L-Glutamate + NADP+ + H2O <=> 2-Oxoglutarate + Ammonia + NADPH + H+ (R00248, EC 1.4.1.13). Catalysed by glutamate synthase (NADPH) large chain: gltB (KHQ08_13260).
L-Glutamine + 2-Oxoglutarate => L-Glutamate. 2 L-Glutamate + NADP+ <=> L-Glutamine + 2-Oxoglutarate + NADPH + H+ (R00114, EC 1.4.1.13). Catalysed by glutamate synthase (NADPH) large chain: gltB.
L-Glutamate => L-Glutamine. ATP + L-Glutamate + Ammonia <=> ADP + Orthophosphate + L-Glutamine (R00253, EC 6.3.1.2). Catalysed by glutamine synthetase: KHQ08_04955.
L-Glutamine => Ammonia + L-Glutamate. L-Glutamine + H2O <=> L-Glutamate + Ammonia (R00256, EC 3.5.1.2, 6.3.5.5). Catalysed by carbamoyl-phosphate synthase large subunit: carB (KHQ08_12095); carbamoyl-phosphate synthase small subunit: carA (KHQ08_12085); phosphoribosylformylglycinamidine synthase subunit PurQ / glutaminase: purQ (KHQ08_10750).
L-Glutamine => Carbamoyl phosphate. 2 ATP + L-Glutamine + HCO3- + H2O <=> 2 ADP + Orthophosphate + L-Glutamate + Carbamoyl phosphate (R00575, EC 6.3.5.5). Catalysed by carbamoyl-phosphate synthase large subunit: carB; carbamoyl-phosphate synthase small subunit: carA.
(S)-1-Pyrroline-5-carboxylate <=> L-Glutamate. (S)-1-Pyrroline-5-carboxylate + NAD+ + 2 H2O <=> L-Glutamate + NADH + H+ (R00707, EC 1.2.1.88). Catalysed by RHH-type transcriptional regulator, proline utilization regulon repressor / proline dehydrogenase / delta 1-pyrroline-5-carboxylate dehydrogenase: putA (KHQ08_11150).
(S)-1-Pyrroline-5-carboxylate <=> L-Glutamate. (S)-1-Pyrroline-5-carboxylate + NADP+ + 2 H2O <=> L-Glutamate + NADPH + H+ (R00708, EC 1.2.1.88). Catalysed by RHH-type transcriptional regulator, proline utilization regulon repressor / proline dehydrogenase / delta 1-pyrroline-5-carboxylate dehydrogenase: putA.
L-Aspartate <=> Oxaloacetate. L-Aspartate + 2-Oxoglutarate <=> Oxaloacetate + L-Glutamate (R00355, EC 2.6.1.1). Catalysed by aspartate aminotransferase: KHQ08_00295, KHQ08_12105.
L-Aspartate <=> L-Asparagine. ATP + L-Aspartate + L-Glutamine + H2O <=> AMP + Diphosphate + L-Asparagine + L-Glutamate (R00578, EC 6.3.5.4). Catalysed by asparagine synthase (glutamine-hydrolysing): asnB (KHQ08_14450).
N-(L-Arginino)succinate => Fumarate. N-(L-Arginino)succinate <=> Fumarate + L-Arginine (R01086, EC 4.3.2.1). Catalysed by argininosuccinate lyase: argH (KHQ08_14270), argH (KHQ08_16635).
